Organism: Carica papaya
Source: MapMan bin assignment (PLAZA 5.0)

Genes assigned to this bin (1):
- Cpa.g.sc95.51

MapMan bin: Cell cycle organisation > mitosis and meiosis > meiotic recombination > DNA strand exchange > RAD51c-XRCC3 accessory DSB repair heterodimer > component XRCC3
Identifier: 13.3.5.4.3.2
Parent bin: Cell cycle organisation > mitosis and meiosis > meiotic recombination > DNA strand exchange > RAD51c-XRCC3 accessory DSB repair heterodimer
